Glycerol degradation via glycerol kinase pathway in Vitis vinifera

Class: Polyol metabolism. Proteins placed by automatic annotation (unreviewed entries).

Sub-pathway: sn-glycerol 3-phosphate from glycerol
Step 1 of 1: glycerol kinase (EC 2.7.1.30). Genes: VIT_09s0002g07860 (D7TZ77)
  glycerol + ATP = sn-glycerol 3-phosphate + ADP + H(+) [RHEA:21644]
